A KEGG organism pathway
Organism: Halalkalicoccus jeotgali (Prokaryotes > Archaea > Methanobacteriota > Halalkalicoccus)
Derived from the reference map by orthology, which does not show that the pathway is active here.

## Reaction sequence 1
1. L-Glutamate => LysW-L-glutamate. L-Glutamate + alpha-Aminoadipate carrier protein LysW + ATP <=> LysW-L-glutamate + ADP + Orthophosphate (R10929, EC 6.3.2.60). Catalysed by glutamate---[amino group carrier protein] ligase: HacjB3_00990.
2. LysW-L-glutamate => LysW-L-glutamyl 5-phosphate. LysW-L-glutamate + ATP <=> LysW-L-glutamyl 5-phosphate + ADP (R10930, EC 2.7.2.19). Catalysed by [amino group carrier protein]-L-2-aminoadipate/L-glutamate 6-kinase: HacjB3_00980.
3. LysW-L-glutamyl 5-phosphate => LysW-L-glutamate 5-semialdehyde. LysW-L-glutamyl 5-phosphate + NADPH + H+ <=> LysW-L-glutamate 5-semialdehyde + NADP+ + Orthophosphate (R10931, EC 1.2.1.106). Catalysed by [amino group carrier protein]-6-phospho-L-2-aminoadipate/5-phospho-L-glutamate reductase: argC (HacjB3_00985).
4. LysW-L-glutamate 5-semialdehyde => LysW-L-ornithine. LysW-L-glutamate 5-semialdehyde + L-Glutamate <=> LysW-L-ornithine + 2-Oxoglutarate (R10932, EC 2.6.1.-). Catalysed by [amino-group carrier protein]-gamma-(L-lysyl/L-ornithyl)-L-glutamate aminotransferase: HacjB3_00975.
5. LysW-L-ornithine => L-Ornithine. LysW-L-ornithine + H2O <=> L-Ornithine + alpha-Aminoadipate carrier protein LysW (R10933, EC 3.5.1.132). Catalysed by [amino group carrier protein]-lysine/ornithine hydrolase: HacjB3_00970.

## Reaction sequence 2
1. Carbamoyl phosphate + L-Ornithine => L-Citrulline. Carbamoyl phosphate + L-Ornithine <=> Orthophosphate + L-Citrulline (R01398, EC 2.1.3.3). Catalysed by ornithine carbamoyltransferase: HacjB3_00965.
2. L-Citrulline + L-Aspartate => N-(L-Arginino)succinate. ATP + L-Citrulline + L-Aspartate <=> AMP + Diphosphate + N-(L-Arginino)succinate (R01954, EC 6.3.4.5). Catalysed by argininosuccinate synthase: HacjB3_01005.
3. N-(L-Arginino)succinate => L-Arginine + Fumarate. N-(L-Arginino)succinate <=> Fumarate + L-Arginine (R01086, EC 4.3.2.1). Catalysed by argininosuccinate lyase: HacjB3_01000.

## Reaction sequence 3 (genes listed for only part of it)
1. Ammonia => L-Glutamine. ATP + L-Glutamate + Ammonia <=> ADP + Orthophosphate + L-Glutamine (R00253, EC 6.3.1.2). Catalysed by glutamine synthetase: HacjB3_03690.
2. L-Glutamine => Carbamoyl phosphate. 2 ATP + L-Glutamine + HCO3- + H2O <=> 2 ADP + Orthophosphate + L-Glutamate + Carbamoyl phosphate (R00575, EC 6.3.5.5). Catalysed by carbamoyl-phosphate synthase large subunit: carB (HacjB3_06255); carbamoyl-phosphate synthase small subunit: HacjB3_06270.
3. Carbamoyl phosphate => L-Citrulline. Reaction R01398 (HacjB3_00965), as in step 1 of reaction sequence 2.
4. L-Citrulline => N-(L-Arginino)succinate. Reaction R01954 (HacjB3_01005), as in step 2 of reaction sequence 2.
5. N-(L-Arginino)succinate => L-Arginine. Reaction R01086 (HacjB3_01000), as in step 3 of reaction sequence 2.
6. L-Arginine => CO2 + Ammonia. Reaction R13308. No gene is listed for this step.

## Further reactions
* N-Acetyl-L-citrulline => L-Citrulline. N-Acetyl-L-citrulline + H2O <=> Acetate + L-Citrulline (R09107, EC 3.5.1.16). Catalysed by acetylornithine deacetylase: HacjB3_00060, HacjB3_13460, HacjB3_18478, HacjB3_18488.
* N-Acetylornithine => L-Ornithine. N-Acetylornithine + H2O <=> Acetate + L-Ornithine (R00669, EC 3.5.1.16). Catalysed by acetylornithine deacetylase: HacjB3_00060, HacjB3_13460, HacjB3_18478, HacjB3_18488.
* L-Arginine => L-Ornithine + Urea. L-Arginine + H2O <=> L-Ornithine + Urea (R00551, EC 3.5.3.1). Catalysed by arginase: HacjB3_11075.
* L-Glutamate <=> Ammonia. L-Glutamate + NAD+ + H2O <=> 2-Oxoglutarate + Ammonia + NADH + H+ (R00243, EC 1.4.1.3). Catalysed by glutamate dehydrogenase (NAD(P)+): HacjB3_00300, HacjB3_11400, HacjB3_18843.
* L-Glutamate <=> Ammonia. L-Glutamate + NADP+ + H2O <=> 2-Oxoglutarate + Ammonia + NADPH + H+ (R00248, EC 1.4.1.3). Catalysed by glutamate dehydrogenase (NAD(P)+): HacjB3_00300, HacjB3_11400, HacjB3_18843.
* L-Glutamine => Ammonia. L-Glutamine + H2O <=> L-Glutamate + Ammonia (R00256, EC 3.5.1.2, 6.3.5.5). Catalysed by carbamoyl-phosphate synthase large subunit: carB; carbamoyl-phosphate synthase small subunit: HacjB3_06270; phosphoribosylformylglycinamidine synthase subunit PurQ / glutaminase: HacjB3_04880.
* Urea => Ammonia + HCO3-. Urea + 2 H2O <=> HCO3- + 2 Ammonia (R13420, EC 3.5.1.5). Catalysed by urease subunit alpha: ureC (HacjB3_03235); urease subunit beta: ureB (HacjB3_03240); urease subunit gamma: ureA (HacjB3_03230).
* 2-Oxoglutarate => L-Glutamate. L-Aspartate + 2-Oxoglutarate <=> Oxaloacetate + L-Glutamate (R00355, EC 2.6.1.1). Catalysed by aspartate aminotransferase: HacjB3_02670, HacjB3_11810, HacjB3_12420.

## Other genes on the map
* HacjB3_00995: lysine biosynthesis protein LysW [K05826]

## Compounds on the reference map, across all species
CO2; Ammonia; L-Glutamate; 2-Oxoglutarate; L-Aspartate; L-Arginine; L-Glutamine; L-Ornithine; Urea; Fumarate; Carbamoyl phosphate; L-Citrulline; N-Acetylornithine; N-Acetyl-L-glutamate; Urea-1-carboxylate; N-Acetyl-L-glutamate 5-semialdehyde; N-(L-Arginino)succinate; N-Acetyl-L-glutamate 5-phosphate; N-Acetyl-L-citrulline; LysW-L-glutamate; LysW-L-glutamyl 5-phosphate; LysW-L-glutamate 5-semialdehyde; LysW-L-ornithine

Name of this pathway: Arginine biosynthesis - Halalkalicoccus jeotgali
KEGG pathway hje00220
Class: Metabolism > Amino acid metabolism

## Modules complete in this genome
* Ornithine biosynthesis, mediated by LysW, glutamate => ornithine (M00763)
* Arginine biosynthesis, ornithine => arginine (M00844)

## Related pathways
* Citrate cycle (TCA cycle); Pyrimidine metabolism; Alanine, aspartate and glutamate metabolism; Arginine and proline metabolism; D-Amino acid metabolism; Nitrogen metabolism
